L-phenylalanine biosynthesis in Musicola paradisiaca Ech703

Class: Amino-acid biosynthesis. Proteins placed by automatic annotation (unreviewed entries).

Sub-pathway: phenylpyruvate from prephenate
Step 1 of 1: prephenate dehydratase (EC 4.2.1.51); chorismate mutase (EC 5.4.99.5). Genes: Dd703_2853 (C6CBA0)
  prephenate + H(+) = 3-phenylpyruvate + CO2 + H2O [RHEA:21648]
  chorismate = prephenate [RHEA:13897]
